D-glucarate degradation in Edaphobacter aggregans

Class: Carbohydrate acid metabolism. Proteins placed by automatic annotation (unreviewed entries).

Sub-pathway: 2,5-dioxopentanoate from D-glucarate
Step 2 of 2: 5-dehydro-4-deoxyglucarate dehydratase (EC 4.2.1.41). Genes: EDE15_2065 (A0A3R9QAF8)
  5-dehydro-4-deoxy-D-glucarate + H(+) = 2,5-dioxopentanoate + CO2 + H2O [RHEA:24608]
